2-deoxy-D-ribose 1-phosphate degradation in Dethiobacter alkaliphilus AHT 1

Class: Carbohydrate degradation. Proteins placed by automatic annotation (unreviewed entries).

Sub-pathway: D-glyceraldehyde 3-phosphate and acetaldehyde from 2-deoxy-alpha-D-ribose 1-phosphate
Step 2 of 2: deoxyribose-phosphate aldolase (EC 4.1.2.4). Genes: deoC (DealDRAFT_2050, C0GHU1)
  2-deoxy-D-ribose 5-phosphate = D-glyceraldehyde 3-phosphate + acetaldehyde [RHEA:12821]
